Organism: Paludibacterium paludis BCRC 80514, genome GCF_018802605.1 (Betaproteobacteria); 11 of 11 orthologous groups of one pathway present.

- IlvA, Threonine deaminase (COG1171; EC 4.3.1.19): JNO50_RS07950 (WP_189534582.1, 509 aa)
  L-threonine = 2-oxobutanoate + NH4(+)
- IlvB, Acetolactate synthase large subunit (COG0028; EC 2.2.1.6): JNO50_RS01525 (WP_189533594.1, 586 aa)
  2 pyruvate + H(+) = (2S)-2-acetolactate + CO2
- IlvH, Acetolactate synthase small subunit (COG0440; EC 2.2.1.6): JNO50_RS01530 (WP_189533592.1, 163 aa)
  2 pyruvate + H(+) = (2S)-2-acetolactate + CO2
- IlvC, Ketol-acid reductoisomerase (COG0059; EC 1.1.1.86): JNO50_RS01535 (WP_189533590.1, 338 aa)
  (1) (2R)-2,3-dihydroxy-3-methylbutanoate + NADP(+) = (2S)-2-acetolactate + NADPH + H(+). (2) (2R,3R)-2,3-dihydroxy-3-methylpentanoate + NADP(+) = (S)-2-ethyl-2-hydroxy-3-oxobutanoate + NADPH + H(+)
- IlvD, Dihydroxyacid dehydratase (COG0129; EC 4.2.1.9): JNO50_RS14440 (WP_189530464.1, 621 aa), JNO50_RS18730 (WP_189531827.1, 611 aa)
  (2R)-2,3-dihydroxy-3-methylbutanoate = 3-methyl-2-oxobutanoate + H2O
- LeuA, Isopropylmalate synthase (COG0119; EC 2.3.3.13): JNO50_RS01555 (WP_189533581.1, 595 aa), JNO50_RS06780 (WP_189530992.1, 300 aa)
  3-methyl-2-oxobutanoate + acetyl-CoA + H2O = (2S)-2-isopropylmalate + CoA + H(+)
- LeuC, 3-isopropylmalate dehydratase large subunit (COG0065; EC 4.2.1.33): JNO50_RS06245 (WP_189531201.1, 468 aa)
  (2R,3S)-3-isopropylmalate = (2S)-2-isopropylmalate
- LeuD, 3-isopropylmalate dehydratase small subunit (COG0066; EC 4.2.1.33): JNO50_RS06255 (WP_189531198.1, 212 aa)
  (2R,3S)-3-isopropylmalate = (2S)-2-isopropylmalate
- IlvE, Branched-chain amino acid aminotransferase (COG0115; EC 2.6.1.42): JNO50_RS05000 (WP_189532201.1, 263 aa), JNO50_RS07190 (WP_189535524.1, 307 aa)
  L-leucine + 2-oxoglutarate = 4-methyl-2-oxopentanoate + L-glutamate
- AspB, Alanine aminotransferase (COG0436; EC 2.6.1.2): JNO50_RS03020 (WP_215796470.1, 398 aa), JNO50_RS15890 (WP_189529955.1, 402 aa), JNO50_RS16040 (WP_189529896.1, 409 aa)
  L-alanine + 2-oxoglutarate = pyruvate + L-glutamate
- TyrB, Aromatic amino acid transferase (COG1448; EC 2.6.1.57): JNO50_RS12565 (WP_189536361.1, 396 aa)
  an aromatic L-alpha-amino acid + 2-oxoglutarate = an aromatic oxo-acid + L-glutamate

Pathway or system: Isoleucine, leucine, valine biosynthesis.
